A KEGG organism pathway
Organism: Pseudonocardia autotrophica (Prokaryotes > Bacteria > Actinomycetota > Pseudonocardia)
The steps and any description are KEGG's general ones. This genome's genes are matched to them by orthology.

Reactions:
* 3-Cresol => 2,3-Dihydroxytoluene. 3-Cresol + Oxygen + NADPH + H+ <=> 2,3-Dihydroxytoluene + NADP+ + H2O (R03566, EC 1.14.13.7). Catalysed by phenol 2-monooxygenase (NADPH): Pdca_26010.
* 4-Methylcatechol => 3-Methyl-cis,cis-hexadienedioate. 4-Methylcatechol + Oxygen <=> 3-Methyl-cis,cis-hexadienedioate (R05299, EC 1.13.11.1). Catalysed by catechol 1,2-dioxygenase: catA_2 (Pdca_13100).
* 3-Methyl-cis,cis-hexadienedioate => 4-Methylmuconolactone. 4-Methylmuconolactone <=> 3-Methyl-cis,cis-hexadienedioate (R05300, EC 5.5.1.1). Catalysed by muconate cycloisomerase: Pdca_13090.
* 3-Methyl-cis,cis-hexadienedioate <=> 3-Methylmuconolactone (R09229, EC 5.5.1.1). Catalysed by muconate cycloisomerase: Pdca_13090.
* 3-Chloro-2-methyldienelactone => 3-Chloro-2-methylmaleylacetate. 3-Chloro-2-methyldienelactone + H2O <=> 3-Chloro-2-methylmaleylacetate (R09220, EC 3.1.1.45). Catalysed by carboxymethylenebutenolidase: Pdca_42270.
* 2-Chloro-5-methyl-cis-dienelactone => 2-Chloro-5-methylmaleylacetate. 2-Chloro-5-methyl-cis-dienelactone + H2O <=> 2-Chloro-5-methylmaleylacetate (R09222, EC 3.1.1.45). Catalysed by carboxymethylenebutenolidase: Pdca_42270.
* 2-Chloro-5-methylmaleylacetate => 5-Methylmaleylacetate. 2-Chloro-5-methylmaleylacetate + NADH + H+ <=> 5-Methylmaleylacetate + NAD+ + Hydrochloric acid (R09223, EC 1.3.1.32). Catalysed by maleylacetate reductase: Pdca_03790, Pdca_45410.
* 5-Methylmaleylacetate => 2-Methyl-3-oxoadipate. 5-Methylmaleylacetate + NADH + H+ <=> 2-Methyl-3-oxoadipate + NAD+ (R09224, EC 1.3.1.32). Catalysed by maleylacetate reductase: Pdca_03790, Pdca_45410.

This pathway is Toluene degradation - Pseudonocardia autotrophica.
KEGG pathway paut00623
Class: Metabolism > Xenobiotics biodegradation and metabolism
